MapMan bin: Cellular respiration > oxidative phosphorylation > cytochrome c oxidase complex > accessory assembly components > component COX11
Species: Chenopodium quinoa
Database: MapMan bin assignment (PLAZA 5.0)
Identifier: 2.4.5.2.1
Parent bin: Cellular respiration > oxidative phosphorylation > cytochrome c oxidase complex > accessory assembly components

Genes assigned to this bin (2):
- AUR62023515
- AUR62037409
